Glycerophospholipid metabolism - Tinamus guttatus (white-throated tinamou)
KEGG pathway tgt00564
Organism: Tinamus guttatus (white-throated tinamou) (Eukaryotes > Animals > Birds > Palaeognathae)
Projected from a reference pathway through KEGG orthologs, so not all of it need apply to this organism.
Class: Metabolism > Lipid metabolism

[Phosphatidylcholine (PC) biosynthesis, choline => PC (module M00090, complete in this genome)]
1. Choline => Choline phosphate. ATP + Choline <=> ADP + Choline phosphate (R01021, EC 2.7.1.32). Catalysed by choline/ethanolamine kinase: CHKA (104580553).
2. Choline phosphate => CDP-choline. CTP + Choline phosphate <=> Diphosphate + CDP-choline (R01890, EC 2.7.7.15). Catalysed by choline-phosphate cytidylyltransferase: PCYT1A (104572438), PCYT1B (104573981).
3. CDP-choline => Phosphatidylcholine. CDP-choline + 1,2-Diacyl-sn-glycerol <=> CMP + Phosphatidylcholine (R01321, EC 2.7.8.2). Catalysed by diacylglycerol cholinephosphotransferase: CHPT1 (104578357); choline/ethanolamine phosphotransferase: CEPT1 (104576853).

[Phosphatidylcholine (PC) biosynthesis, PE => PC (module M00091, complete in this genome)]
1. Phosphatidylethanolamine => Phosphatidyl-N-methylethanolamine. S-Adenosyl-L-methionine + Phosphatidylethanolamine <=> S-Adenosyl-L-homocysteine + Phosphatidyl-N-methylethanolamine (R02056, EC 2.1.1.17). Catalysed by phosphatidylethanolamine/phosphatidyl-N-methylethanolamine N-methyltransferase: PEMT (104580144).
2. Phosphatidyl-N-methylethanolamine => Phosphatidyl-N-dimethylethanolamine. S-Adenosyl-L-methionine + Phosphatidyl-N-methylethanolamine <=> S-Adenosyl-L-homocysteine + Phosphatidyl-N-dimethylethanolamine (R03424, EC 2.1.1.71). Catalysed by phosphatidylethanolamine/phosphatidyl-N-methylethanolamine N-methyltransferase: PEMT.
3. Phosphatidyl-N-dimethylethanolamine => Phosphatidylcholine. S-Adenosyl-L-methionine + Phosphatidyl-N-dimethylethanolamine <=> S-Adenosyl-L-homocysteine + Phosphatidylcholine (R01320, EC 2.1.1.71). Catalysed by phosphatidylethanolamine/phosphatidyl-N-methylethanolamine N-methyltransferase: PEMT.

[Phosphatidylethanolamine (PE) biosynthesis, ethanolamine => PE (module M00092, complete in this genome)]
1. Ethanolamine => Ethanolamine phosphate. ATP + Ethanolamine <=> ADP + Ethanolamine phosphate (R01468, EC 2.7.1.82). Catalysed by ethanolamine kinase: ETNK2 (104577267), ETNK1 (104578995); choline/ethanolamine kinase: CHKA.
2. Ethanolamine phosphate => CDP-ethanolamine. CTP + Ethanolamine phosphate <=> Diphosphate + CDP-ethanolamine (R02038, EC 2.7.7.14). Catalysed by ethanolamine-phosphate cytidylyltransferase: PCYT2 (104564878).
3. CDP-ethanolamine => Phosphatidylethanolamine. CDP-ethanolamine + 1,2-Diacyl-sn-glycerol <=> CMP + Phosphatidylethanolamine (R02057, EC 2.7.8.1). Catalysed by ethanolaminephosphotransferase: 104570831, SELENOI (104578064); choline/ethanolamine phosphotransferase: CEPT1.

[Phosphatidylethanolamine (PE) biosynthesis, PA => PS => PE (module M00093, partly present)]
1. Phosphatidate => CDP-diacylglycerol. CTP + Phosphatidate <=> Diphosphate + CDP-diacylglycerol (R01799, EC 2.7.7.41). Catalysed by phosphatidate cytidylyltransferase: CDS1 (104564490), CDS2 (104577843).
2. CDP-diacylglycerol => Phosphatidylserine. Reaction R01800. No gene is listed for this step.
3. Phosphatidylserine => Phosphatidylethanolamine. Phosphatidylserine <=> Phosphatidylethanolamine + CO2 (R02055, EC 4.1.1.65). Catalysed by phosphatidylserine decarboxylase: PISD (104581110).

[Further reactions]
- Choline => Acetylcholine. Acetyl-CoA + Choline <=> CoA + Acetylcholine (R01023, EC 2.3.1.6). Catalysed by choline O-acetyltransferase: CHAT (104566969).
- Choline phosphate => Choline. Choline phosphate + H2O <=> Choline + Orthophosphate (R06871, EC 3.1.3.75). Catalysed by phosphoethanolamine/phosphocholine phosphatase: PHOSPHO1 (104576613).
- Phosphatidylcholine => Phosphatidate. Phosphatidylcholine + H2O <=> Phosphatidate + Choline (R01310, EC 3.1.4.4). Catalysed by phospholipase D1/2: PLD1 (104568368); phospholipase D3/4: PLD4 (104565920), PLD3 (104572763).
- Phosphatidate => 1,2-Diacyl-sn-glycerol. Phosphatidate + H2O <=> 1,2-Diacyl-sn-glycerol + Orthophosphate (R02239, EC 3.1.3.4). Catalysed by phospholipid phosphatase: PLPP3 (104566121), PLPP1 (104579125), PLPP2 (104580095); phosphatidate phosphatase LPIN: LPIN3 (104568545), LPIN2 (104575031), LPIN1 (104577350); diacylglycerol diphosphate phosphatase / phosphatidate phosphatase: PLPP5 (104576674).
- 1,2-Diacyl-sn-glycerol => Phosphatidate. ATP + 1,2-Diacyl-sn-glycerol <=> ADP + Phosphatidate (R02240, EC 2.7.1.107). Catalysed by diacylglycerol kinase (ATP): DGKE (104565797), DGKB (104569899), DGKK (104570805), DGKZ (104572236), DGKG (104573193), DGKD (104573557), DGKH (104574912), DGKI (104575432), DGKQ (104578628).
- Phosphatidylcholine => 1-Acyl-sn-glycero-3-phosphocholine. Phosphatidylcholine + H2O <=> 1-Acyl-sn-glycero-3-phosphocholine + Fatty acid (R01315, EC 3.1.1.4). Catalysed by secretory phospholipase A2: 104565214, PLA2G10 (104567578), PLA2G12B (104567953), PLA2G12A (104576393), 104580484, PLA2G1B (104581140); cytosolic phospholipase A2: PLA2G4E (104570720), 104571877, 104572318, 104572319, 104572320, 104572321, 104574541, 104574542, 104576791, PLA2G4B (104577714); calcium-independent phospholipase A2: PLA2G6 (104576749).
- 1-Acyl-sn-glycero-3-phosphocholine => Phosphatidylcholine. Acyl-CoA + 1-Acyl-sn-glycero-3-phosphocholine <=> CoA + Phosphatidylcholine (R01318, EC 2.3.1.23). Catalysed by lysophosphatidylcholine acyltransferase / lyso-PAF acetyltransferase: LPCAT2 (104570888), LPCAT1 (104580524); lysophospholipid acyltransferase 5: LPCAT3 (104565674).
- Phosphatidylcholine => 1-Acyl-sn-glycero-3-phosphocholine. Phosphatidylcholine + Sterol <=> 1-Acyl-sn-glycero-3-phosphocholine + Steryl ester (R02114, EC 2.3.1.43). Catalysed by lecithin-cholesterol acyltransferase: LCAT (104577035).
- 1-Acyl-sn-glycero-3-phosphocholine => sn-Glycero-3-phosphocholine. 1-Acyl-sn-glycero-3-phosphocholine + H2O <=> sn-Glycero-3-phosphocholine + Fatty acid (R02746, EC 3.1.1.5). Catalysed by lysophospholipase I: LYPLA1 (104575058); lysophospholipase III: PLA2G15 (104574433); lysophospholipid hydrolase: PNPLA7 (104568819).
- sn-Glycero-3-phosphocholine => sn-Glycerol 3-phosphate + Choline. sn-Glycero-3-phosphocholine + H2O <=> Choline + sn-Glycerol 3-phosphate (R01030, EC 3.1.4.2). Catalysed by glycerophosphocholine phosphodiesterase GPCPD1: GPCPD1 (104575910).
- sn-Glycerol 3-phosphate <=> Glycerone phosphate. sn-Glycerol 3-phosphate + NAD+ <=> Glycerone phosphate + NADH + H+ (R00842, EC 1.1.1.8). Catalysed by glycerol-3-phosphate dehydrogenase (NAD+): GPD1L (104572155), GPD1 (104575187), 104580026.
- Glycerone phosphate => Acylglycerone phosphate. Acyl-CoA + Glycerone phosphate <=> CoA + Acylglycerone phosphate (R01013, EC 2.3.1.42). Catalysed by glyceronephosphate O-acyltransferase: GNPAT (104569385).
- 1-Acyl-sn-glycerol 3-phosphate => Phosphatidate. Phosphatidate + CoA <=> 1-Acyl-sn-glycerol 3-phosphate + Acyl-CoA (R02241, EC 2.3.1.51). Catalysed by lysophosphatidate acyltransferase: AGPAT2 (104574486), 104578154, AGPAT1 (104580286); lysocardiolipin and lysophospholipid acyltransferase: LCLAT1 (104564802); lysophospholipid acyltransferase 1/2: MBOAT1 (104564686), MBOAT2 (104578482); lysophosphatidic acid acyltransferase / lysophosphatidylinositol acyltransferase: AGPAT3 (104571626), AGPAT4 (104573399); lysophosphatidiate acyltransferase: AGPAT5 (104581179).
- sn-Glycerol 3-phosphate <=> Glycerone phosphate. sn-Glycerol 3-phosphate + FAD <=> Glycerone phosphate + FADH2 (R00848, EC 1.1.5.3). Catalysed by glycerol-3-phosphate dehydrogenase: GPD2 (104572349).
- sn-Glycerol 3-phosphate => 1-Acyl-sn-glycerol 3-phosphate. sn-Glycerol 3-phosphate + Acyl-CoA <=> 1-Acyl-sn-glycerol 3-phosphate + CoA (R00851, EC 2.3.1.15). Catalysed by glycerol-3-phosphate O-acyltransferase 1/2: GPAM (104566957); glycerol-3-phosphate O-acyltransferase 3/4: 104566403, AGPAT9 (104566405), GPAT4 (104574810).
- Phosphatidylcholine => Phosphatidylserine. Phosphatidylcholine + L-Serine <=> Phosphatidylserine + Choline (R07377). Catalysed by phosphatidylserine synthase 1: PTDSS1 (104574308).
- Phosphatidylserine => 2-Acyl-sn-glycero-3-phosphoserine. Phosphatidylserine + H2O <=> 2-Acyl-sn-glycero-3-phosphoserine + Fatty acid (R04034, EC 3.1.1.111). Catalysed by phosphatidylserine sn-1 acylhydrolase: PLA1A (104564896).
- 2-Acyl-sn-glycero-3-phosphocholine => sn-Glycero-3-phosphocholine. 2-Acyl-sn-glycero-3-phosphocholine + H2O <=> sn-Glycero-3-phosphocholine + Fatty acid (R02747, EC 3.1.1.5). Catalysed by lysophospholipase II: LYPLA2 (104578787); lysophospholipid hydrolase: PNPLA7.
- Phosphatidylethanolamine => Phosphatidate. Phosphatidylethanolamine + H2O <=> Ethanolamine + Phosphatidate (R02051, EC 3.1.4.4). Catalysed by phospholipase D1/2: PLD1; phospholipase D3/4: PLD4, PLD3.
- Phosphatidylethanolamine => Ethanolamine phosphate + 1,2-Diacyl-sn-glycerol. Phosphatidylethanolamine + H2O <=> 1,2-Diacyl-sn-glycerol + Ethanolamine phosphate (R02052, EC 3.1.4.62). Catalysed by sphingomyelin synthase / ceramide phosphoethanolamine synthase / phosphatidylethanolamine phospholipase C: SGMS2 (104578541); ceramide phosphoethanolamine synthase / phosphatidylethanolamine phospholipase C: SAMD8 (104569124).
- Ethanolamine phosphate => Acetaldehyde. Ethanolamine phosphate + H2O <=> Acetaldehyde + Ammonia + Orthophosphate (R00748, EC 4.2.3.2). Catalysed by ethanolamine-phosphate phospho-lyase: ETNPPL (104578537).
- Ethanolamine phosphate => Ethanolamine. Ethanolamine phosphate + H2O <=> Ethanolamine + Orthophosphate (R06870, EC 3.1.3.75). Catalysed by phosphoethanolamine/phosphocholine phosphatase: PHOSPHO1.
- Phosphatidylethanolamine => 1-Acyl-sn-glycero-3-phosphoethanolamine. Phosphatidylethanolamine + H2O <=> 1-Acyl-sn-glycero-3-phosphoethanolamine + Fatty acid (R02053, EC 3.1.1.4). Catalysed by secretory phospholipase A2: 104565214, PLA2G10, PLA2G12B, PLA2G12A, 104580484, PLA2G1B; cytosolic phospholipase A2: PLA2G4E, 104571877, 104572318, 104572319, 104572320, 104572321, 104574541, 104574542, 104576791, PLA2G4B; calcium-independent phospholipase A2: PLA2G6.
- 1-Acyl-sn-glycero-3-phosphoethanolamine => sn-Glycero-3-phosphoethanolamine. 1-Acyl-sn-glycero-3-phosphoethanolamine + H2O <=> Fatty acid + sn-Glycero-3-phosphoethanolamine (R03416, EC 3.1.1.5). Catalysed by lysophospholipase I: LYPLA1; lysophospholipid hydrolase: PNPLA7.
- sn-Glycero-3-phosphoethanolamine => Ethanolamine + sn-Glycerol 3-phosphate. sn-Glycero-3-phosphoethanolamine + H2O <=> Ethanolamine + sn-Glycerol 3-phosphate (R01470, EC 3.1.4.2). Catalysed by glycerophosphocholine phosphodiesterase GPCPD1: GPCPD1.
- 1-Acyl-sn-glycero-3-phosphoethanolamine => Phosphatidylethanolamine. Phosphatidylethanolamine + CoA <=> 1-Acyl-sn-glycero-3-phosphoethanolamine + Acyl-CoA (R04480, EC 2.3.1.23). Catalysed by lysophospholipid acyltransferase 5: LPCAT3; lysophospholipid acyltransferase 1/2: MBOAT1, MBOAT2.
- 2-Acyl-sn-glycero-3-phosphoethanolamine => sn-Glycero-3-phosphoethanolamine. 2-Acyl-sn-glycero-3-phosphoethanolamine + H2O <=> Fatty acid + sn-Glycero-3-phosphoethanolamine (R03417, EC 3.1.1.5). Catalysed by lysophospholipase II: LYPLA2; lysophospholipid hydrolase: PNPLA7.
- Phosphatidylethanolamine => Phosphatidylserine. Phosphatidylethanolamine + L-Serine <=> Phosphatidylserine + Ethanolamine (R07376, EC 2.7.8.29). Catalysed by phosphatidylserine synthase 2: PTDSS2 (104574664).
- CDP-diacylglycerol => Phosphatidylglycerophosphate. CDP-diacylglycerol + sn-Glycerol 3-phosphate <=> CMP + Phosphatidylglycerophosphate (R01801, EC 2.7.8.5). Catalysed by CDP-diacylglycerol---glycerol-3-phosphate 3-phosphatidyltransferase: PGS1 (104566092).
- CDP-diacylglycerol + Phosphatidylglycerol => Cardiolipin. Phosphatidylglycerol + CDP-diacylglycerol <=> Cardiolipin + CMP (R02030, EC 2.7.8.41). Catalysed by cardiolipin synthase (CMP-forming): CRLS1 (104564963).
- Monolysocardiolipin => Cardiolipin. Acyl-CoA + Monolysocardiolipin <=> CoA + Cardiolipin (R09037, EC 2.3.1.-). Catalysed by lysocardiolipin and lysophospholipid acyltransferase: LCLAT1.
- 1-Acylglycerophosphoinositol => 1-Phosphatidyl-D-myo-inositol. Acyl-CoA + 1-Acylglycerophosphoinositol <=> CoA + 1-Phosphatidyl-D-myo-inositol (R09034, EC 2.3.1.-). Catalysed by lysocardiolipin and lysophospholipid acyltransferase: LCLAT1; lysophosphatidic acid acyltransferase / lysophosphatidylinositol acyltransferase: AGPAT3, AGPAT4.
- 1-Acyl-sn-glycero-3-phosphoserine => Phosphatidylserine. Acyl-CoA + 1-Acyl-sn-glycero-3-phosphoserine <=> CoA + Phosphatidylserine (R09035, EC 2.3.1.-). Catalysed by lysophospholipid acyltransferase 5: LPCAT3; lysophospholipid acyltransferase 1/2: MBOAT1, MBOAT2.
- 1-Acyl-sn-glycero-3-phosphoglycerol => Phosphatidylglycerol. Acyl-CoA + 1-Acyl-sn-glycero-3-phosphoglycerol <=> CoA + Phosphatidylglycerol (R09036, EC 2.3.1.-). Catalysed by lysophosphatidylcholine acyltransferase / lyso-PAF acetyltransferase: LPCAT2, LPCAT1; lysocardiolipin and lysophospholipid acyltransferase: LCLAT1; lysophosphatidylglycerol acyltransferase 1: LPGAT1 (104580664).

[Compounds on the reference map, across all species]
Acyl-CoA; L-Serine; Acetaldehyde; sn-Glycerol 3-phosphate; Glycerone phosphate; Choline; Phosphatidylcholine; Ethanolamine; CDP-diacylglycerol; CDP-choline; Phosphatidylglycerol; Ethanolamine phosphate; Phosphatidylethanolamine; Phosphatidate; CDP-glycerol; CDP-ethanolamine; Choline phosphate; sn-Glycerol 1-phosphate; 1,2-Diacyl-sn-glycerol; sn-Glycero-3-phosphocholine; 1-Acyl-sn-glycerol 3-phosphate; 1-Phosphatidyl-D-myo-inositol; N-Methylethanolamine phosphate; sn-Glycero-3-phosphoethanolamine; Phosphatidyl-N-methylethanolamine; Acetylcholine; Phosphatidylserine; Acylglycerone phosphate; 1-Acylglycerophosphoinositol; L-Serine-phosphoethanolamine; Phosphatidylglycerophosphate; 2-Acyl-sn-glycerol 3-phosphate; 1-Acyl-sn-glycero-3-phosphocholine; 2-Acyl-sn-glycero-3-phosphocholine; Phosphatidyl-N-dimethylethanolamine; 1-Acyl-sn-glycero-3-phosphoethanolamine; 3-(O-Geranylgeranyl)-sn-glycerol 1-phosphate; 2,3-Bis-(O-geranylgeranyl)-sn-glycerol 1-phosphate; 2-Acyl-sn-glycero-3-phosphoethanolamine; 2-Acyl-sn-glycero-3-phosphoserine; Aminoacyl-phosphatidylglycerol; Cardiolipin; Triethanolamine; Diethanolamine; Phosphodimethylethanolamine; CDP-2,3-bis-(O-geranylgeranyl)-sn-glycerol; 1-Acyl-sn-glycero-3-phosphoserine; 1-Acyl-sn-glycero-3-phosphoglycerol; Monolysocardiolipin; Diacylglycerylhomoserine; Diacylglyceryl-N,N,N-trimethylhomoserine; 2,3-Bis-(O-geranylgeranyl)-sn-glycero-1-phospho-L-serine; 2,3-Bis-(O-phytanyl)-sn-glycerol 1-phosphate; Heptaprenylglyceryl phosphate; Heptaprenylglycerol; Diacetylheptaprenylglycerol

[Modules complete in this genome]
- Phosphatidylcholine (PC) biosynthesis, choline => PC (M00090)
- Phosphatidylcholine (PC) biosynthesis, PE => PC (M00091)
- Phosphatidylethanolamine (PE) biosynthesis, ethanolamine => PE (M00092)

[Related pathways]
- Glycolysis / Gluconeogenesis; Glycine, serine and threonine metabolism; Glycerolipid metabolism; Inositol phosphate metabolism; Glycosylphosphatidylinositol (GPI)-anchor biosynthesis; Ether lipid metabolism; Pyruvate metabolism
